Organism: Trichococcus shcherbakoviae subsp. psychrophilus. Proteins placed by automatic annotation (unreviewed entries).

Sub-pathway: S-methyl-5-thio-alpha-D-ribose 1-phosphate from S-methyl-5'-thioadenosine (hydrolase route)
Step 1 of 2: adenosylhomocysteine nucleosidase (EC 3.2.2.9); methylthioadenosine nucleosidase (EC 3.2.2.16). Genes: mtnN (FHK04_07655, A0A5C5EB28)
  S-methyl-5'-thioadenosine + H2O = 5-(methylsulfanyl)-D-ribose + adenine [RHEA:13617]
  5'-deoxyadenosine + H2O = 5-deoxy-D-ribose + adenine [RHEA:29859]
  S-adenosyl-L-homocysteine + H2O = S-(5-deoxy-D-ribos-5-yl)-L-homocysteine + adenine [RHEA:17805]

Pathway: L-methionine biosynthesis via salvage pathway (amino-acid biosynthesis) in Trichococcus shcherbakoviae subsp. psychrophilus.
